4-aminobutanoate degradation IV

Organism: Miscanthus sinensis
Source: MsinensisCyc enzyme list, placed on PMN pathways by enzyme name (computationally predicted pathway/genome database)

Reaction steps:
1. 4-aminobutanoate + pyruvate => succinate semialdehyde + L-alanine (EC 2.6.1.96; RXN-6902)
   enzyme: gamma aminobutyrate transaminase, encoded by Misin11G210200, Misin12G206200, Misin07G136900
2. succinate semialdehyde + H2O + NAD+ => succinate + NADH + 2 H+ (EC 1.2.1.24; SUCCINATE-SEMIALDEHYDE-DEHYDROGENASE-RXN)
   enzyme: succinate semialdehyde dehydrogenase (NAD+), encoded by Misin08G169000, Misin07G366200, Misin07G056700, Misin08G059200, Misin03G097200

Genes (8): Misin11G210200, Misin12G206200, Misin07G136900, Misin08G169000, Misin07G366200, Misin07G056700, Misin08G059200, Misin03G097200

Identifier: PWY-6473
Synonyms: GABA metabolism during fruit ripening; 4-aminobutyrate degradation IV; 4-aminobutanoic acid degradation IV
Pathway class: 4-Aminobutanoate Degradation
Evidence in the reference record: computational

Summary (from the reference record of this pathway):
General background: 4-aminobutyrate (syn. γ-aminobutyrate - GABA), a non-protein amino acid represents an important component of the free amino acid pool in plants [PMID 10529826]. It has been demonstrated that GABA is involved in many physiological incidents in plants such as stress protection, contribution to C:N balance, regulation of cytosolic pH, defense against pathogens, and a role of osmoregulation in the cell (for comprehensive review see [PMID 15003233]. In addition a new role has been attributed to GABA, the role of a signaling compound involved in plant glutamate regulation [PMID 14624837] [PMID 15003233]. About the pathway: The degradation of γ:-aminobutyrate (also referred to as GABA shunt) comprises basically three enzymatic steps, a decarboyxlation step from glutamate (compare L-glutamate degradation IV), a transamination step that converts GABA into succinic semialdehyde followed by a dehydrogenase that forms succinate. Succinate than may enter the TCA cycle II (plants and fungi) which is a central component of carbohydrate metabolism. The following enzyme, succinic semialdehyde dehydrogenase (SSADH) can catalyze the turnover of the semialdehyde to succinate either using NAD or NADP as cofactors. So far only the NAD-dependent succinic semialdehyde dehydrogenase has been identified and characterized in <Arabidopsis thaliana [PMID 12740438] [PMID 10517851]. Arabiodpsis mutants deficient in SSADH are characterized by the accumulation of reactive oxygen intermediates (ROI) that causes necrotic lesions and dwarfism. Moreover these plants accumulate γ-hydroxybutyrate a side product which may be the reason for observed aberrant phenotypes indicating a possible relationship between GABA shunt and the occurrence of ROI [PMID 15642352]. About This Pathway 4-aminobutanoate is a neurotransmitter inhibitor and is known to lower the blood pressure in humans [PMID 12627188]. The foods containing 4-aminobutanoate or GABA receives a lot of attention due to their known human health benefits. Wheat germ, wine and chocolate are some of the food products containing 4-aminobutanoate. Several plants synthesize GABA under stress conditions such as anaerobic conditions, low pH, low or high temperatures, darkness, and mechanical manipulation. GABA in plants provides protection against oxidative stress, and is also involved in pollen growth and development. Solanum lycopersicum plants have relatively higher levels of GABA [PMID 17955994], the molecular mechanism underlying GABA accumulation and catabolism is only now being revealed with several enzymes in this pathways being cloned and characterized [PMID 18713763]. It is currently assumed that the main GABA transaminase in plants utilizes pyruvate rather than 2-ketoglutarate. In Arabidopsis thaliana, only the AT3G22200-LER gene, which encodes a pyruvate-dependent transminase (GABA-TP), have been isolated. In an in vitro study, recombinant Arabidopsis GABA-TP used pyruvate and glyoxylate but not 2;-ketoglutarate as an amine acceptor. The GABA contents in flowers of an Arabidopsis GABA-TP-disrupted mutant were 100-fold higher than those measured in wild-type plants [PMID 12859897]. Transaminase activity has also been studied in soybean seeds, rice roots, tobacco leaves, radish mature leaves, tomato leaves and potato tubers, and in all of these cases, pyruvate-dependent activities were 1.2-19 times higher than 2-ketoglutarate-dependent activities [PMID 16658005, 16663565]. The dehydrogenases studied from plants so far appear to prefer NAD [PMID 18713763].
